4-amino-4-deoxy-beta-L-arabinose-lipid A biosynthesis in Cedecea lapagei

Class: Lipopolysaccharide metabolism. Proteins placed by automatic annotation (unreviewed entries).

Other members. Genes: arnT (NCTC11466_02464, A0A3S4MEI0)
